Urate degradation in Rhizopus delemar RA 99-880

Class: Purine metabolism. Proteins placed by automatic annotation (unreviewed entries).

Sub-pathway: (S)-allantoin from urate
Step 1 of 3: factor independent urate hydroxylase (EC 1.7.3.3). Genes: RO3G_00227 (I1BH43)
  urate + O2 + H2O = 5-hydroxyisourate + H2O2 [RHEA:21368]
